Organism: Daucus carota
Source: MapMan bin assignment (PLAZA 5.0)

Genes assigned to this bin (1):
- DCAR_018267

MapMan bin: Chromatin organisation > nucleosome remodeling > SWR1 chromatin remodeling complex > SWR1/NuA4-complexes shared module > recruitment factor component SWC4
Identifier: 12.4.4.7.3
Parent bin: Chromatin organisation > nucleosome remodeling > SWR1 chromatin remodeling complex > SWR1/NuA4-complexes shared module
